Organism: Pseudomonas arsenicoxydans. Proteins placed by automatic annotation (unreviewed entries).

Sub-pathway: lipid IV(A) from (3R)-3-hydroxytetradecanoyl-[acyl-carrier-protein] and UDP-N-acetyl-alpha-D-glucosamine
Step 1 of 6: acyl-[acyl-carrier-protein]--UDP-N-acetylglucosamine O-acyltransferase (EC 2.3.1.129). Genes: lpxA (CUN61_30555, A0A1H0TAW5)
  a (3R)-hydroxyacyl-[ACP] + UDP-N-acetyl-alpha-D-glucosamine = a UDP-3-O-[(3R)-3-hydroxyacyl]-N-acetyl-alpha-D-glucosamine + holo-[ACP] [RHEA:67812]
Step 2 of 6: UDP-3-O-acyl-N-acetylglucosamine deacetylase (EC 3.5.1.108). Genes: lpxC (CUN61_10705, A0A4P6G4R9)
  a UDP-3-O-[(3R)-3-hydroxyacyl]-N-acetyl-alpha-D-glucosamine + H2O = a UDP-3-O-[(3R)-3-hydroxyacyl]-alpha-D-glucosamine + acetate [RHEA:67816]
Step 4 of 6: UDP-2,3-diacylglucosamine diphosphatase (EC 3.6.1.54). Genes: lpxH (CUN61_25375, A0A4P6GBX3)
  UDP-2-N,3-O-bis[(3R)-3-hydroxytetradecanoyl]-alpha-D-glucosamine + H2O = 2-N,3-O-bis[(3R)-3-hydroxytetradecanoyl]-alpha-D-glucosaminyl 1-phosphate + UMP + 2 H(+) [RHEA:25213]
Step 6 of 6: tetraacyldisaccharide 4'-kinase (EC 2.7.1.130). Genes: lpxK (CUN61_27825, A0A4P6GAL0)
  a lipid A disaccharide + ATP = a lipid IVA + ADP + H(+) [RHEA:67840]

Pathway: lipid IV(A) biosynthesis (glycolipid biosynthesis) in Pseudomonas arsenicoxydans.
